Organism: Ancylomarina longa. Proteins placed by automatic annotation (unreviewed entries).

Sub-pathway: cob(II)yrinate a,c-diamide from sirohydrochlorin (anaerobic route)
Step 10 of 10: cobyrinate a,c-diamide synthase (glutamine-hydrolyzing) (EC 6.3.5.11). Genes: cbiA (DLK05_05965, A0A434AWY5)
  cob(II)yrinate + 2 L-glutamine + 2 ATP + 2 H2O = cob(II)yrinate a,c diamide + 2 L-glutamate + 2 ADP + 2 phosphate + 2 H(+) [RHEA:26289]

Sub-pathway: adenosylcobalamin from cob(II)yrinate a,c-diamide
Step 2 of 7: corrinoid adenosyltransferase (EC 2.5.1.17). Genes: DLK05_13225 (A0A434AGD3)
  2 cob(II)yrinate a,c diamide + reduced [electron-transfer flavoprotein] + 2 ATP = 2 adenosylcob(III)yrinate a,c-diamide + 2 triphosphate + oxidized [electron-transfer flavoprotein] + 3 H(+) [RHEA:11528]
  2 cob(II)alamin + reduced [electron-transfer flavoprotein] + 2 ATP = 2 adenosylcob(III)alamin + 2 triphosphate + oxidized [electron-transfer flavoprotein] + 3 H(+) [RHEA:28671]
Step 5 of 7: adenosylcobinamide-phosphate guanylyltransferase (EC 2.7.7.62); adenosylcobinamide kinase (EC 2.7.1.156). Genes: DLK05_00045 (A0A434AZ49)
  adenosylcob(III)inamide phosphate + GTP + H(+) = adenosylcob(III)inamide-GDP + diphosphate [RHEA:22712]
  adenosylcob(III)inamide + ATP = adenosylcob(III)inamide phosphate + ADP + H(+) [RHEA:15769]
  adenosylcob(III)inamide + GTP = adenosylcob(III)inamide phosphate + GDP + H(+) [RHEA:15765]
Step 7 of 7: adenosylcobinamide-GDP ribazoletransferase (EC 2.7.8.26). Genes: cobS (DLK05_00065, A0A434AZY6)
  alpha-ribazole + adenosylcob(III)inamide-GDP = adenosylcob(III)alamin + GMP + H(+) [RHEA:16049]
  alpha-ribazole 5'-phosphate + adenosylcob(III)inamide-GDP = adenosylcob(III)alamin 5'-phosphate + GMP + H(+) [RHEA:23560]

Not placed at a step:
Other members. Genes: cobQ (DLK05_08215, A0A434AVY2), cobD (DLK05_00040, A0A434AZ15)

Pathway: adenosylcobalamin biosynthesis (cofactor biosynthesis) in Ancylomarina longa.
